Pathway: Valine, leucine and isoleucine biosynthesis - Bartonella tribocorum BM1374166
KEGG pathway btx00290
Organism: Bartonella tribocorum BM1374166 (Prokaryotes > Bacteria > Alphaproteobacteria > Bartonella)
The steps and any description are KEGG's general ones. This genome's genes are matched to them by orthology.
Class: Metabolism > Amino acid metabolism

Valine/isoleucine biosynthesis, pyruvate => valine / 2-oxobutanoate => isoleucine (module M00019, partly present):
1. Pyruvate => (S)-2-Acetolactate. (S)-2-Acetolactate + CO2 <=> 2 Pyruvate (R00226, EC 2.2.1.6). Catalysed by acetolactate synthase I/II/III large subunit: ilvB (BM1374166_01486).
2. (S)-2-Acetolactate <=> 3-Hydroxy-3-methyl-2-oxobutanoic acid (R05071, EC 1.1.1.86). Catalysed by ketol-acid reductoisomerase: ilvC (BM1374166_01477).
3. 3-Hydroxy-3-methyl-2-oxobutanoic acid <=> (R)-2,3-Dihydroxy-3-methylbutanoate. (R)-2,3-Dihydroxy-3-methylbutanoate + NADP+ <=> 3-Hydroxy-3-methyl-2-oxobutanoic acid + NADPH + H+ (R04440, EC 1.1.1.86). Catalysed by ketol-acid reductoisomerase: ilvC.
* Alternative to steps 2-3: (S)-2-Acetolactate => (R)-2,3-Dihydroxy-3-methylbutanoate. (R)-2,3-Dihydroxy-3-methylbutanoate + NADP+ <=> (S)-2-Acetolactate + NADPH + H+ (R04439, EC 1.1.1.86). Catalysed by ketol-acid reductoisomerase: ilvC.
4. (R)-2,3-Dihydroxy-3-methylbutanoate => 3-Methyl-2-oxobutanoic acid. (R)-2,3-Dihydroxy-3-methylbutanoate <=> 3-Methyl-2-oxobutanoic acid + H2O (R04441, EC 4.2.1.9). Catalysed by dihydroxy-acid dehydratase: ilvD (BM1374166_00092).
5. 3-Methyl-2-oxobutanoic acid => L-Valine. L-Valine + 2-Oxoglutarate <=> 3-Methyl-2-oxobutanoic acid + L-Glutamate (R01214, EC 2.6.1.42). Catalysed by branched-chain amino acid aminotransferase: ilvE (BM1374166_01310).
6. New starting compound: 2-Oxobutanoate => (S)-2-Aceto-2-hydroxybutanoate. Pyruvate + 2-Oxobutanoate <=> (S)-2-Aceto-2-hydroxybutanoate + CO2 (R08648, EC 2.2.1.6). Catalysed by acetolactate synthase I/II/III large subunit: ilvB.
7. (S)-2-Aceto-2-hydroxybutanoate <=> (R)-3-Hydroxy-3-methyl-2-oxopentanoate (R05069, EC 1.1.1.86). Catalysed by ketol-acid reductoisomerase: ilvC.
8. (R)-3-Hydroxy-3-methyl-2-oxopentanoate <=> (R)-2,3-Dihydroxy-3-methylpentanoate. (R)-2,3-Dihydroxy-3-methylpentanoate + NADP+ <=> (R)-3-Hydroxy-3-methyl-2-oxopentanoate + NADPH + H+ (R05068, EC 1.1.1.86). Catalysed by ketol-acid reductoisomerase: ilvC.
9. (R)-2,3-Dihydroxy-3-methylpentanoate => (S)-3-Methyl-2-oxopentanoic acid. (R)-2,3-Dihydroxy-3-methylpentanoate <=> (S)-3-Methyl-2-oxopentanoic acid + H2O (R05070, EC 4.2.1.9). Catalysed by dihydroxy-acid dehydratase: ilvD.
10. (S)-3-Methyl-2-oxopentanoic acid => L-Isoleucine. L-Isoleucine + 2-Oxoglutarate <=> (S)-3-Methyl-2-oxopentanoic acid + L-Glutamate (R02199, EC 2.6.1.42). Catalysed by branched-chain amino acid aminotransferase: ilvE.

Further reactions:
* L-Threonine => 2-Oxobutanoate. L-Threonine <=> 2-Oxobutanoate + Ammonia (R00996, EC 4.3.1.19). Catalysed by threonine dehydratase: ilvA (BM1374166_01463).
* L-Leucine <=> 4-Methyl-2-oxopentanoate. L-Leucine + 2-Oxoglutarate <=> 4-Methyl-2-oxopentanoate + L-Glutamate (R01090, EC 2.6.1.42). Catalysed by branched-chain amino acid aminotransferase: ilvE.
